Benzoate degradation - Beggiatoa leptomitoformis
KEGG pathway blep00362
Organism: Beggiatoa leptomitoformis (Prokaryotes > Bacteria > other Gammaproteobacteria > Beggiatoa)
Projected from a reference pathway through KEGG orthologs, so not all of it need apply to this organism.
Class: Metabolism > Xenobiotics biodegradation and metabolism

Reactions
  Benzene => Phenol. Benzene + Oxygen + NADH + H+ <=> Phenol + NAD+ + H2O (R10042, EC 1.14.13.244). Catalysed by phenol/toluene 2-monooxygenase (NADH) P3/A3: AL038_01335; phenol/toluene 2-monooxygenase (NADH) P2/A2: AL038_01340; phenol/toluene 2-monooxygenase (NADH) P4/A4: AL038_01330; phenol/toluene 2-monooxygenase (NADH) P5/A5: AL038_01325; phenol/toluene 2-monooxygenase (NADH) P0/A0: AL038_01345.
  Phenol => Catechol. Phenol + Oxygen + NADH + H+ <=> Catechol + NAD+ + H2O (R10043, EC 1.14.13.244). Catalysed by phenol/toluene 2-monooxygenase (NADH) P3/A3: AL038_01335; phenol/toluene 2-monooxygenase (NADH) P2/A2: AL038_01340; phenol/toluene 2-monooxygenase (NADH) P4/A4: AL038_01330; phenol/toluene 2-monooxygenase (NADH) P5/A5: AL038_01325; phenol/toluene 2-monooxygenase (NADH) P0/A0: AL038_01345.
  Cyclohexane-1-carboxylate => trans-4-Hydroxycyclohexanecarboxylate. Cyclohexane-1-carboxylate + 2 Reduced ferredoxin + Oxygen + 2 H+ <=> trans-4-Hydroxycyclohexanecarboxylate + 2 Oxidized ferredoxin + H2O (R13327, EC 1.14.15.40). Catalysed by ferredoxin, 2Fe-2S: fdx (AL038_15730).
  Catechol => 2-Hydroxymuconate semialdehyde. Catechol + Oxygen <=> 2-Hydroxymuconate semialdehyde (R00816, EC 1.13.11.2). Catalysed by catechol 2,3-dioxygenase: AL038_01315.
  2-Hydroxy-2,4-pentadienoate => 4-Hydroxy-2-oxopentanoate. 2-Hydroxy-2,4-pentadienoate + H2O <=> 4-Hydroxy-2-oxopentanoate (R02601, EC 4.2.1.80). Catalysed by 2-oxopent-4-enoate/cis-2-oxohex-4-enoate hydratase: dmpE (AL038_01300).
  4-Hydroxy-2-oxopentanoate => Acetaldehyde + Pyruvate. Acetaldehyde + Pyruvate <=> 4-Hydroxy-2-oxopentanoate (R00750, EC 4.1.3.39). Catalysed by 4-hydroxy-2-oxovalerate/4-hydroxy-2-oxohexanoate aldolase: dmpG (AL038_01290).
  Acetaldehyde <=> Acetyl-CoA. Acetaldehyde + CoA + NAD+ <=> Acetyl-CoA + NADH + H+ (R00228, EC 1.2.1.10). Catalysed by acetaldehyde/propanal dehydrogenase: AL038_01295.
  2-Hydroxymuconate semialdehyde => 2-Hydroxymuconate. 2-Hydroxymuconate semialdehyde + NAD+ + H2O <=> 2-Hydroxymuconate + NADH + H+ (R02762, EC 1.2.1.85). Catalysed by aminomuconate-semialdehyde/2-hydroxymuconate-6-semialdehyde dehydrogenase: AL038_01305.
  2-Hydroxymuconate <=> gamma-Oxalocrotonate (R03966, EC 5.3.2.6). Catalysed by 4-oxalocrotonate tautomerase: AL038_01280.
  gamma-Oxalocrotonate => 2-Hydroxy-2,4-pentadienoate. gamma-Oxalocrotonate <=> 2-Hydroxy-2,4-pentadienoate + CO2 (R02602, EC 4.1.1.77). Catalysed by 2-oxo-3-hexenedioate decarboxylase: dmpH (AL038_01285).
  Glutaryl-CoA => Crotonoyl-CoA. Glutaryl-CoA + Electron-transferring flavoprotein <=> Crotonoyl-CoA + Reduced electron-transferring flavoprotein + CO2 (R02488, EC 1.3.8.6). Catalysed by glutaryl-CoA dehydrogenase: AL038_06890.
  Crotonoyl-CoA => (S)-3-Hydroxybutanoyl-CoA. (S)-3-Hydroxybutanoyl-CoA <=> Crotonoyl-CoA + H2O (R03026, EC 4.2.1.17). Catalysed by enoyl-CoA hydratase: AL038_12545.
  Acetoacetyl-CoA => Acetyl-CoA. 2 Acetyl-CoA <=> CoA + Acetoacetyl-CoA (R00238, EC 2.3.1.9). Catalysed by acetyl-CoA C-acetyltransferase: AL038_03380, AL038_10000, AL038_13735.
  3-Sulfocatechol => 2-Hydroxymuconate. 3-Sulfocatechol + Oxygen + H2O <=> 2-Hydroxymuconate + Sulfite (R07795, EC 1.13.11.2). Catalysed by catechol 2,3-dioxygenase: AL038_01315.

Modules complete in this genome
  Catechol meta-cleavage, catechol => acetyl-CoA / 4-methylcatechol => propanoyl-CoA (M00569)
